UMP biosynthesis via salvage pathway in Phreatobacter cathodiphilus

Class: Pyrimidine metabolism. Proteins placed by automatic annotation (unreviewed entries).

Sub-pathway: UMP from uracil
Step 1 of 1: uracil phosphoribosyltransferase (EC 2.4.2.9). Genes: upp (C6569_14215, A0A2S0NDZ5)
  UMP + diphosphate = 5-phospho-alpha-D-ribose 1-diphosphate + uracil [RHEA:13017]
